# Bacterial chemotaxis - Flavobacterium pallidum
KEGG pathway fpal02030
Organism: Flavobacterium pallidum (Prokaryotes > Bacteria > Bacteroidota > Flavobacterium)
Projected from a reference pathway through KEGG orthologs, so not all of it need apply to this organism.
Class: Cellular Processes > Cell motility

Chemotaxis is the process by which cells sense chemical gradients in their environment and then move towards more favorable conditions. In chemotaxis, events at the receptors control autophosphorylation of the CheA histidine kinase, and the phosphohistidine is the substrate for the response regulator CheY, which catalyzes the transfer of the phosphoryl group to a conserved aspartate. The resulting CheY-P can interact with the switch mechanism in the motor. This interaction causes a change in behavior, such as in direction or speed of rotation of flagella.

Genes
  HYN49_09460: chemotaxis protein CheB [K03412; EC 3.1.1.61, 3.5.1.44]
  HYN49_09455: chemotaxis protein CheR [K00575; EC 2.1.1.80]
  HYN49_09940: hypothetical protein [K02557]
  HYN49_03520: cell envelope biogenesis protein OmpA [K02557]
